NAD(+) biosynthesis in Lichenicola cladoniae

Class: Cofactor biosynthesis. Proteins placed by automatic annotation (unreviewed entries).

Sub-pathway: iminoaspartate from L-aspartate (oxidase route)
Step 1 of 1: L-aspartate oxidase (EC 1.4.3.16). Genes: HN018_07905 (A0A6M8HNV0)
  L-aspartate + O2 = iminosuccinate + H2O2 [RHEA:25876]

Sub-pathway: quinolinate from L-kynurenine
Step 2 of 3: kynureninase (EC 3.7.1.3). Genes: kynU (HN018_18380, A0A6M8HU94)
  L-kynurenine + H2O = anthranilate + L-alanine + H(+) [RHEA:16813]
  3-hydroxy-L-kynurenine + H2O = 3-hydroxyanthranilate + L-alanine + H(+) [RHEA:25143]

Sub-pathway: quinolinate from iminoaspartate
Step 1 of 1: quinolinate synthase (EC 2.5.1.72). Genes: nadA (HN018_07900, A0A6M8HNH2)
  iminosuccinate + dihydroxyacetone phosphate = quinolinate + phosphate + 2 H2O + H(+) [RHEA:25888]

Sub-pathway: nicotinate D-ribonucleotide from quinolinate
Step 1 of 1: nicotinate-nucleotide diphosphorylase (carboxylating) (EC 2.4.2.19). Genes: HN018_07910 (A0A6M8HNX9)
  nicotinate beta-D-ribonucleotide + CO2 + diphosphate = quinolinate + 5-phospho-alpha-D-ribose 1-diphosphate + 2 H(+) [RHEA:12733]

Sub-pathway: deamido-NAD(+) from nicotinate D-ribonucleotide
Step 1 of 1: nicotinate-nucleotide adenylyltransferase (EC 2.7.7.18). Genes: nadD (HN018_16490, A0A6M8HWH7)
  nicotinate beta-D-ribonucleotide + ATP + H(+) = deamido-NAD(+) + diphosphate [RHEA:22860]

Sub-pathway: NAD(+) from deamido-NAD(+) (L-Gln route)
Step 1 of 1: NAD(+) synthase (glutamine-hydrolyzing) (EC 6.3.5.1). Genes: nadE (HN018_16735, A0A6M8HSZ2)
  deamido-NAD(+) + L-glutamine + ATP + H2O = L-glutamate + AMP + diphosphate + NAD(+) + H(+) [RHEA:24384]
